Organism: Serpentinicella alkaliphila. Proteins placed by automatic annotation (unreviewed entries).

Member: glucosamine-1-phosphate N-acetyltransferase (EC 2.3.1.157); UDP-N-acetylglucosamine diphosphorylase (EC 2.7.7.23). Genes: glmU (EDD79_10232, A0A4R2TEG9)
  alpha-D-glucosamine 1-phosphate + acetyl-CoA = N-acetyl-alpha-D-glucosamine 1-phosphate + CoA + H(+) [RHEA:13725]
  N-acetyl-alpha-D-glucosamine 1-phosphate + UTP + H(+) = UDP-N-acetyl-alpha-D-glucosamine + diphosphate [RHEA:13509]

Pathway: LPS lipid A biosynthesis (bacterial outer membrane biogenesis) in Serpentinicella alkaliphila.
